A KEGG organism pathway
Organism: Sarcophilus harrisii (Tasmanian devil) (Eukaryotes > Animals > Mammals > other Metatheria)
The steps and any description are KEGG's general ones. This genome's genes are matched to them by orthology.

[Reaction sequence 1]
Step 1: L-Ornithine <=> L-Glutamate 5-semialdehyde. L-Ornithine + 2-Oxoglutarate <=> L-Glutamate 5-semialdehyde + L-Glutamate (R00667, EC 2.6.1.13). Catalysed by ornithine--oxo-acid transaminase: OAT (100929889).
Step 2: L-Glutamate 5-semialdehyde <=> (S)-1-Pyrroline-5-carboxylate. L-Glutamate 5-semialdehyde <=> (S)-1-Pyrroline-5-carboxylate + H2O (R03314). Non-enzymatic.
Step 3: (S)-1-Pyrroline-5-carboxylate <=> L-Proline. L-Proline + NAD+ <=> (S)-1-Pyrroline-5-carboxylate + NADH + H+ (R01248, EC 1.5.1.2). Catalysed by pyrroline-5-carboxylate reductase: PYCR1 (100920216), PYCR2 (100925351), PYCR3 (100931813). Alternatively: L-Proline + NADP+ <=> (S)-1-Pyrroline-5-carboxylate + NADPH + H+ (R01251, EC 1.5.1.2). Catalysed by pyrroline-5-carboxylate reductase: PYCR1, PYCR2, PYCR3.
Step 4: L-Proline => (S)-1-Pyrroline-5-carboxylate. L-Proline + Quinone <=> (S)-1-Pyrroline-5-carboxylate + Hydroquinone (R01253, EC 1.5.5.2). Catalysed by proline dehydrogenase: 105749676.

[Reaction sequence 2]
Step 1: L-Arginine <=> Guanidinoacetate. L-Arginine + Glycine <=> L-Ornithine + Guanidinoacetate (R00565, EC 2.1.4.1). Catalysed by glycine amidinotransferase: GATM (100933609).
Step 2: Guanidinoacetate => Creatine. S-Adenosyl-L-methionine + Guanidinoacetate <=> S-Adenosyl-L-homocysteine + Creatine (R01883, EC 2.1.1.2). Catalysed by guanidinoacetate N-methyltransferase: GAMT (100926458).
Step 3: Creatine => Phosphocreatine. ATP + Creatine <=> ADP + Phosphocreatine (R01881, EC 2.7.3.2). Catalysed by creatine kinase: CKMT2 (100919833), CKMT1A (100920419), CKB (100921738); creatine kinase M-type: CKM (100923163).
Step 4: Phosphocreatine => Creatinine. Phosphocreatine <=> Creatinine + Orthophosphate (R07420). Non-enzymatic.

[Reaction sequence 3]
Step 1: L-Glutamate => L-Glutamyl 5-phosphate. ATP + L-Glutamate <=> ADP + L-Glutamyl 5-phosphate (R00239, EC 2.7.2.11). Catalysed by delta-1-pyrroline-5-carboxylate synthetase: ALDH18A1 (100933253).
Step 2: L-Glutamyl 5-phosphate => L-Glutamate 5-semialdehyde. L-Glutamate 5-semialdehyde + Orthophosphate + NADP+ <=> L-Glutamyl 5-phosphate + NADPH + H+ (R03313, EC 1.2.1.41). Catalysed by delta-1-pyrroline-5-carboxylate synthetase: ALDH18A1.
Step 3: L-Glutamate 5-semialdehyde <=> (S)-1-Pyrroline-5-carboxylate. L-Glutamate 5-semialdehyde <=> (S)-1-Pyrroline-5-carboxylate + H2O (R03314). Non-enzymatic.
Step 4: (S)-1-Pyrroline-5-carboxylate <=> L-Proline. Reaction R01251 (PYCR1, PYCR2, PYCR3), as in step 3 of reaction sequence 1.

[Reaction sequence 4]
Step 1: L-Arginine => L-Ornithine. L-Arginine + H2O <=> L-Ornithine + Urea (R00551, EC 3.5.3.1). Catalysed by arginase: ARG2 (100921818), ARG1 (100926312).
Step 2: L-Ornithine => Putrescine. L-Ornithine <=> Putrescine + CO2 (R00670, EC 4.1.1.17). Catalysed by ornithine decarboxylase: 100923431, 100926454, 111719970, ODC1 (116421495).

[Reaction sequence 5 (genes listed for only part of it)]
Step 1: Putrescine => N-Acetylputrescine. Reaction R01156. No gene is listed for this step.
Step 2: N-Acetylputrescine => N4-Acetylaminobutanal. N-Acetylputrescine + H2O + Oxygen <=> N4-Acetylaminobutanal + Ammonia + Hydrogen peroxide (R04025, EC 1.4.3.4). Catalysed by monoamine oxidase: 100919856, MAOA (100920121).
Step 3: N4-Acetylaminobutanal => 4-Acetamidobutanoate. N4-Acetylaminobutanal + NAD+ + H2O <=> 4-Acetamidobutanoate + NADH + H+ (R05050, EC 1.2.1.3). Catalysed by aldehyde dehydrogenase (NAD+): 100913771, ALDH2 (100918959), ALDH16A1 (100926226), ALDH1B1 (100931027), ALDH3A2 (100935241); aldehyde dehydrogenase family 9 member A1: ALDH9A1 (100932529); aldehyde dehydrogenase family 7 member A1: ALDH7A1 (100930576).
Step 4: 4-Acetamidobutanoate => 4-Aminobutanoate. Reaction R01987. No gene is listed for this step.

[Reaction sequence 6 (genes listed for only part of it)]
Step 1: L-Arginine => Agmatine. L-Arginine <=> Agmatine + CO2 (R00566, EC 4.1.1.19). Catalysed by arginine decarboxylase: AZIN2 (105749810).
Step 2: Agmatine => Putrescine. Reaction R01157. No gene is listed for this step.
Step 3: New starting compound: S-Adenosyl-L-methionine => S-Adenosylmethioninamine. S-Adenosyl-L-methionine + H+ <=> S-Adenosylmethioninamine + CO2 (R00178, EC 4.1.1.50). Catalysed by S-adenosylmethionine decarboxylase: AMD1 (100922318).
Step 4: S-Adenosylmethioninamine + Putrescine => Spermidine. S-Adenosylmethioninamine + Putrescine <=> 5'-Methylthioadenosine + Spermidine (R01920, EC 2.5.1.16). Catalysed by spermidine synthase: SRM (100932003).

[Further reactions]
L-Glutamate 5-semialdehyde => L-Glutamate. L-Glutamate 5-semialdehyde + NADP+ + H2O <=> L-Glutamate + NADPH + H+ (R13148, EC 1.2.1.88). Catalysed by 1-pyrroline-5-carboxylate dehydrogenase: ALDH4A1 (100918204).
L-Arginine => N(omega)-Hydroxyarginine. L-Arginine + Oxygen + NADPH + H+ <=> N(omega)-Hydroxyarginine + NADP+ + H2O (R00558, EC 1.14.13.39). Catalysed by nitric-oxide synthase, brain: NOS1 (100921140); nitric-oxide synthase, inducible: NOS2 (100927789); nitric-oxide synthase, endothelial: NOS3 (100913437).
N(omega)-Hydroxyarginine => Nitric oxide. NADPH + 2 N(omega)-Hydroxyarginine + 2 Oxygen + H+ <=> NADP+ + 2 Nitric oxide + 2 L-Citrulline + 2 H2O (R00111, EC 1.14.13.39). Catalysed by nitric-oxide synthase, brain: NOS1; nitric-oxide synthase, inducible: NOS2; nitric-oxide synthase, endothelial: NOS3.
4-Guanidinobutanoate <=> 4-Aminobutanoate. 4-Guanidinobutanoate + H2O <=> 4-Aminobutanoate + Urea (R01990, EC 3.5.3.7). Catalysed by taurocyamine/4-guanidinobutanoate/3-guanidinopropanoate hydrolase: AGMAT (100930697).
4-Aminobutanoate => 4-Guanidinobutanoate. L-Arginine + 4-Aminobutanoate <=> L-Ornithine + 4-Guanidinobutanoate (R01989, EC 2.1.4.1). Catalysed by glycine amidinotransferase: GATM.
4-Aminobutanoate <=> Homocarnosine. ATP + L-Histidine + 4-Aminobutanoate <=> ADP + Orthophosphate + Homocarnosine (R01991, EC 6.3.2.11). Catalysed by carnosine synthase: CARNS1 (100934818).
4-Aminobutanoate => Homocarnosine. Homocarnosine + H2O <=> 4-Aminobutanoate + L-Histidine (R01992, EC 3.4.13.18, 3.4.13.20). Catalysed by beta-Ala-His dipeptidase: CNDP1 (100922964); cytosolic nonspecific dipeptidase: CNDP2 (100920874).
Putrescine => 4-Aminobutyraldehyde. Putrescine + Oxygen + H2O <=> 4-Aminobutyraldehyde + Ammonia + Hydrogen peroxide (R01151, EC 1.4.3.22). Catalysed by diamine oxidase: AOC1 (100915360).
4-Aminobutyraldehyde => 4-Aminobutanoate. 4-Aminobutyraldehyde + NADP+ + H2O <=> 4-Aminobutanoate + NADPH + H+ (R01986, EC 1.2.1.3). Catalysed by aldehyde dehydrogenase (NAD+): 100913771, ALDH2, ALDH16A1, ALDH1B1, ALDH3A2; aldehyde dehydrogenase family 9 member A1: ALDH9A1; aldehyde dehydrogenase family 7 member A1: ALDH7A1.
4-Aminobutyraldehyde => 4-Aminobutanoate. 4-Aminobutyraldehyde + NAD+ + H2O <=> 4-Aminobutanoate + NADH + H+ (R02549, EC 1.2.1.3). Catalysed by aldehyde dehydrogenase (NAD+): 100913771, ALDH2, ALDH16A1, ALDH1B1, ALDH3A2; aldehyde dehydrogenase family 9 member A1: ALDH9A1; aldehyde dehydrogenase family 7 member A1: ALDH7A1.
Putrescine => N-Acetylputrescine. Acetyl-CoA + Putrescine <=> CoA + N-Acetylputrescine (R01154, EC 2.3.1.57). Catalysed by diamine N-acetyltransferase: SAT2 (100922994), SAT1 (100926291), SATL1 (100929530).
S-Adenosylmethioninamine + Spermidine => Spermine. S-Adenosylmethioninamine + Spermidine <=> 5'-Methylthioadenosine + Spermine (R02869, EC 2.5.1.22). Catalysed by spermine synthase: SMS (100928879).
Spermine => Spermidine. Spermine + Oxygen + H2O <=> Spermidine + 3-Aminopropanal + Hydrogen peroxide (R09076, EC 1.5.3.16). Catalysed by spermine oxidase: SMOX (100917297).
L-Glutamate 5-semialdehyde => L-Glutamate. L-Glutamate 5-semialdehyde + NAD+ + H2O <=> L-Glutamate + NADH + H+ (R00245, EC 1.2.1.88). Catalysed by 1-pyrroline-5-carboxylate dehydrogenase: ALDH4A1.
(S)-1-Pyrroline-5-carboxylate => L-Glutamate. (S)-1-Pyrroline-5-carboxylate + NAD+ + 2 H2O <=> L-Glutamate + NADH + H+ (R00707, EC 1.2.1.88). Catalysed by 1-pyrroline-5-carboxylate dehydrogenase: ALDH4A1.
L-Proline => Hydroxyproline. L-Proline + 2-Oxoglutarate + Oxygen <=> Hydroxyproline + Succinate + CO2 (R01252, EC 1.14.11.2). Catalysed by prolyl 4-hydroxylase: P4HA1 (100913891), P4HA3 (100921246), P4HA2 (100931276).
Hydroxyproline => L-1-Pyrroline-3-hydroxy-5-carboxylate. Hydroxyproline + Quinone <=> L-1-Pyrroline-3-hydroxy-5-carboxylate + Hydroquinone (R03295, EC 1.5.5.3). Catalysed by hydroxyproline dehydrogenase: PRODH2 (111719924).
L-1-Pyrroline-3-hydroxy-5-carboxylate => Hydroxyproline. Hydroxyproline + NAD+ <=> L-1-Pyrroline-3-hydroxy-5-carboxylate + NADH + H+ (R03291, EC 1.5.1.2). Catalysed by pyrroline-5-carboxylate reductase: PYCR1, PYCR2, PYCR3.
L-1-Pyrroline-3-hydroxy-5-carboxylate => Hydroxyproline. Hydroxyproline + NADP+ <=> L-1-Pyrroline-3-hydroxy-5-carboxylate + NADPH + H+ (R03293, EC 1.5.1.2). Catalysed by pyrroline-5-carboxylate reductase: PYCR1, PYCR2, PYCR3.
L-4-Hydroxyglutamate semialdehyde => L-erythro-4-Hydroxyglutamate. L-erythro-4-Hydroxyglutamate + NADH + H+ <=> L-4-Hydroxyglutamate semialdehyde + NAD+ + H2O (R05051, EC 1.2.1.88). Catalysed by 1-pyrroline-5-carboxylate dehydrogenase: ALDH4A1.
L-erythro-4-Hydroxyglutamate => (4R)-4-Hydroxy-2-oxoglutarate. L-erythro-4-Hydroxyglutamate + 2-Oxoglutarate <=> (4R)-4-Hydroxy-2-oxoglutarate + L-Glutamate (R05052, EC 2.6.1.1). Catalysed by aspartate aminotransferase, cytoplasmic: GOT1L1 (100917383), GOT1 (100919097); aspartate aminotransferase, mitochondrial: GOT2 (100914782).
(4R)-4-Hydroxy-2-oxoglutarate => Glyoxylate + Pyruvate. (4R)-4-Hydroxy-2-oxoglutarate <=> Pyruvate + Glyoxylate (R00471, EC 4.1.3.16). Catalysed by 4-hydroxy-2-oxoglutarate aldolase: HOGA1 (100929176).
L-1-Pyrroline-3-hydroxy-5-carboxylate => L-erythro-4-Hydroxyglutamate. L-1-Pyrroline-3-hydroxy-5-carboxylate + NAD+ + 2 H2O <=> L-erythro-4-Hydroxyglutamate + NADH + H+ (R04444, EC 1.2.1.88). Catalysed by 1-pyrroline-5-carboxylate dehydrogenase: ALDH4A1.
L-1-Pyrroline-3-hydroxy-5-carboxylate => L-erythro-4-Hydroxyglutamate. L-1-Pyrroline-3-hydroxy-5-carboxylate + NADP+ + 2 H2O <=> L-erythro-4-Hydroxyglutamate + NADPH + H+ (R04445, EC 1.2.1.88). Catalysed by 1-pyrroline-5-carboxylate dehydrogenase: ALDH4A1.
D-Proline => 1-Pyrroline-2-carboxylate. D-Proline + Oxygen <=> 1-Pyrroline-2-carboxylate + Hydrogen peroxide (R02894, EC 1.4.3.3). Catalysed by D-amino-acid oxidase: DAO (100929799).
Peptide => L-Proline. Peptide + H2O <=> L-Proline + Peptide (R00135, EC 3.4.11.5). Catalysed by cytosol aminopeptidase: LAP3 (100913804).
trans-3-Hydroxy-L-proline => 1-Pyrroline-2-carboxylate. trans-3-Hydroxy-L-proline <=> 1-Pyrroline-2-carboxylate + H2O (R04374, EC 4.2.1.77). Catalysed by trans-L-3-hydroxyproline dehydratase: L3HYPDH (100916958).

[Compounds on the reference map, across all species]
Peptide; S-Adenosyl-L-methionine; Pyruvate; L-Glutamate; Glyoxylate; L-Arginine; L-Ornithine; Urea; Putrescine; L-Proline; Agmatine; Sarcosine; p-Coumaroyl-CoA; Creatine; Spermidine; 4-Aminobutanoate; Feruloyl-CoA; 5-Aminopentanoate; N-Carbamoylputrescine; L-Aspartate 4-semialdehyde; Nitric oxide; 4-Aminobutyraldehyde; Guanidinoacetate; Spermine; D-Proline; Creatinine; Homocarnosine; 1,3-Diaminopropane; 4-Guanidinobutanoate; N-Carbamoylsarcosine; 5-Amino-2-oxopentanoic acid; S-Adenosylmethioninamine; Hydroxyproline; L-Glutamate 5-semialdehyde; N-Acetyl-L-glutamate 5-semialdehyde; Nopaline; Phosphocreatine; N-Methylhydantoin; 4-Guanidinobutanal; N-Acetylputrescine; 4-Acetamidobutanoate; 4-Guanidinobutanamide; Phosphoguanidinoacetate; L-Glutamyl 5-phosphate; N2-Succinyl-L-arginine; Norspermidine; N2-Succinyl-L-ornithine; 1-Pyrroline-2-carboxylate; 5-Guanidino-2-oxopentanoate; (S)-1-Pyrroline-5-carboxylate; Octopine; L-1-Pyrroline-3-hydroxy-5-carboxylate; trans-3-Hydroxy-L-proline; N-Succinyl-L-glutamate; N-Succinyl-L-glutamate 5-semialdehyde; N(omega)-Hydroxyarginine; N4-Acetylaminobutanal; L-4-Hydroxyglutamate semialdehyde; L-Arginine phosphate; (4R)-4-Hydroxy-2-oxoglutarate; L-erythro-4-Hydroxyglutamate; Feruloylputrescine; gamma-L-Glutamylputrescine; gamma-Glutamyl-gamma-aminobutyraldehyde; 4-(L-gamma-Glutamylamino)butanoate; Carboxyspermidine; Carboxynorspermidine; p-Coumaroylputrescine; cis-3-Hydroxy-L-proline; N1-(3-Aminopropyl)agmatine; N1-[(S)-3-amino-3-carboxypropyl]agmatine

This pathway is Arginine and proline metabolism - Sarcophilus harrisii (Tasmanian devil).
KEGG pathway shr00330
Class: Metabolism > Amino acid metabolism

[Modules complete in this genome]
Polyamine biosynthesis, arginine => ornithine => putrescine (M00134)
GABA biosynthesis, eukaryotes, putrescine => GABA (M00135)
Creatine pathway (M00047)
Proline biosynthesis, glutamate => proline (M00015)
Proline degradation, proline => glutamate (M00970)
Proline metabolism (M00972)

[Related pathways]
Citrate cycle (TCA cycle); Arginine biosynthesis; Alanine, aspartate and glutamate metabolism; Glycine, serine and threonine metabolism; Cysteine and methionine metabolism; Lysine degradation; beta-Alanine metabolism; D-Amino acid metabolism; Glutathione metabolism; Glyoxylate and dicarboxylate metabolism; Butanoate metabolism; Pantothenate and CoA biosynthesis
